Transport in Candidatus Bacteroides intestinigallinarum
Subsystem of 2838470.7 (emmamglass/ProbioticsAndWomensHealth), a genome-scale metabolic model of Candidatus Bacteroides intestinigallinarum. It holds 40 reactions.
The model file names no subsystems; reactions are grouped by the subsystem or pathway that their identifiers have in BiGG, VMH, KEGG or MetaCyc, so a group may be only a fragment of its pathway.

1. ATP phosphohydrolase (polar-amino-acid-importing), EC 3.6.3.21
   H2O [extracellular] + L-Tyrosine [extracellular] + ATP [cytosol] -> ADP [cytosol] + Phosphate [cytosol] + H+ [cytosol] + L-Tyrosine [cytosol]

2. Biotin ABC transporter
   BIOT [extracellular] + H2O [extracellular] + ATP [cytosol] -> ADP [cytosol] + Phosphate [cytosol] + H+ [cytosol] + BIOT [cytosol]

3. Mannose-6-phosphate transport via phosphate antiport (periplasm)
   2 Phosphate [extracellular] + D-mannose-6-phosphate [extracellular] <-> 2 Phosphate [cytosol] + D-mannose-6-phosphate [cytosol]

4. MAN6P transport in/out via proton symport
   D-mannose-6-phosphate [extracellular] + H+ [extracellular] <-> H+ [cytosol] + D-mannose-6-phosphate [cytosol]

5. cobalt (Co+2) transport via diffusion (extracellular to periplasm)
   Co2+ [extracellular] <-> Co2+ [cytosol]

6. Thiamine Transport Via Abc System, EC 7.6.2.p
   Thiamin [extracellular] + H2O [extracellular] + ATP [cytosol] -> ADP [cytosol] + Phosphate [cytosol] + H+ [cytosol] + Thiamin [cytosol]

7. Cotransport of L-histidine and H+
   2 H+ [extracellular] + 2 L-Histidine [extracellular] <-> 2 H+ [cytosol] + 2 L-Histidine [cytosol]

8. Riboflavin reversible mitochondrial transport
   Riboflavin [extracellular] <-> Riboflavin [cytosol]

9. -
   L-Glutamate [extracellular] + L-Proline [extracellular] <-> L-Glutamate [cytosol] + L-Proline [cytosol]

10. Pantothenate transport via diffusion (extracellular to periplasm)
   PAN [extracellular] <-> PAN [cytosol]

11. calcium efflux  via ABC system, EC 3.6.3.-, 3.6.3.8, 7.2.2.h
   Ca2+ [extracellular] + H2O [extracellular] + ATP [cytosol] <-> ADP [cytosol] + Phosphate [cytosol] + Ca2+ [cytosol] + H+ [cytosol]

12. Mg2+-Importing Atpase, EC 3.6.3.2, 7.2.2.m
   Mg [extracellular] + H2O [extracellular] + ATP [cytosol] -> ADP [cytosol] + Phosphate [cytosol] + H+ [cytosol] + Mg [cytosol]

13. Cotransport of L-methionine and H+
   2 L-Methionine [extracellular] + 2 H+ [extracellular] <-> 2 L-Methionine [cytosol] + 2 H+ [cytosol]

14. Nonpolar-Amino-Acid-Transporting Atpase, EC 3.6.3.22
   L-Valine [extracellular] + H2O [extracellular] + ATP [cytosol] -> ADP [cytosol] + Phosphate [cytosol] + H+ [cytosol] + L-Valine [cytosol]

15. inosine transport via diffusion (extracellular to periplasm)
   Inosine [extracellular] <-> Inosine [cytosol]

16. Vitamin B6 Transport (Plasma Membrane)
   Pyridoxol [extracellular] <-> Pyridoxol [cytosol]

17. manganese transport in via permease (no H+)
   Mn2+ [extracellular] <-> Mn2+ [cytosol]

18. Light_rxn_1
   2 NADPH [cytosol] + O2 [cytosol] + 14 H+ [cytosol] -> 2 H2O [extracellular] + 2 NADP [cytosol] + 12 H+ [extracellular]

19. Monosaccharide-Transporting Atpase, EC 3.6.3.17
   Thyminose [extracellular] + H2O [extracellular] + ATP [cytosol] -> ADP [cytosol] + Phosphate [cytosol] + H+ [cytosol] + Thyminose [cytosol]

20. Trans-Rxnavi-26433.Ce.Brachyexp.2-Deoxyribose_2-Deoxyribose
   Thyminose [extracellular] <-> Thyminose [cytosol]

21. Cotransport of L-phenylalanine and H+
   2 L-Phenylalanine [extracellular] + 2 H+ [extracellular] <-> 2 L-Phenylalanine [cytosol] + 2 H+ [cytosol]

22. Nitrite reductase (Menaquinol-8)
   3 Menaquinol 8 [extracellular] + H+ [extracellular] + Nitrite [extracellular] -> 3 Menaquinone 8 [cytosol] + 2 H2O [cytosol] + NH3 [cytosol]

23. Trithionate Reductase
   Trithionate [extracellular] + Menaquinol 8 [extracellular] <-> Sulfite [cytosol] + H2S2O3 [cytosol] + Menaquinone 8 [cytosol]

24. Cotransport of L-leucine and H+
   2 L-Leucine [extracellular] + 2 H+ [extracellular] <-> 2 H+ [cytosol] + 2 L-Leucine [cytosol]

25. tryptophan uptake
   L-Tryptophan [extracellular] <-> L-Tryptophan [cytosol]

26. sodium proton antiporter (H:NA is 1.5)
   3 H+ [extracellular] + 2 Na+ [extracellular] <-> 3 H+ [cytosol] + 2 Na+ [cytosol]

27. deoxyuridine transport via diffusion (extracellular to periplasm)
   Deoxyuridine [extracellular] <-> Deoxyuridine [cytosol]

28. Nicotinamide Transport
   Nicotinamide [extracellular] <-> Nicotinamide [cytosol]

29. Folate Transport (Plasma Membrane)
   Folate [extracellular] <-> Folate [cytosol]

30. Chloride/Proton Antiport
   2 Cl- [extracellular] + H+ [extracellular] <-> H+ [cytosol] + 2 Cl- [cytosol]

31. Cotransport of L-cysteine and H+
   2 H+ [extracellular] + 2 L-Cysteine [extracellular] <-> 2 H+ [cytosol] + 2 L-Cysteine [cytosol]

32. Cotransport of L-alanine and H+
   2 L-Alanine [extracellular] + 2 H+ [extracellular] <-> 2 L-Alanine [cytosol] + 2 H+ [cytosol]

33. Trans-Rxnbwi-115637.Ce.Maizeexp.L-Aspartate_L-Aspartate
   L-Aspartate [extracellular] + H+ [extracellular] <-> L-Aspartate [cytosol] + H+ [cytosol]

34. L-Lysine Transport Out Via Proton Antiport Reversible
   L-Lysine [extracellular] + H+ [extracellular] <-> L-Lysine [cytosol] + H+ [cytosol]

35. Cotransport of L-serine and H+
   2 L-Serine [extracellular] + 2 H+ [extracellular] <-> 2 L-Serine [cytosol] + 2 H+ [cytosol]

36. Cotransport of L-glycine and H+
   2 Glycine [extracellular] + 2 H+ [extracellular] <-> 2 Glycine [cytosol] + 2 H+ [cytosol]

37. Trans-Rxnbwi-115637.Ce.Maizeexp.Asn_Asn
   H+ [extracellular] + L-Asparagine [extracellular] <-> H+ [cytosol] + L-Asparagine [cytosol]

38. Trans-Rxnbwi-115637.Ce.Maizeexp.Thr_Thr
   H+ [extracellular] + L-Threonine [extracellular] <-> H+ [cytosol] + L-Threonine [cytosol]

39. sodium independent glutamine/arginine exchange
   L-Arginine [extracellular] + L-Glutamine [extracellular] <-> L-Arginine [cytosol] + L-Glutamine [cytosol]

40. L-Isoleucine Transport In Via Sodium Symport
   L-Isoleucine [extracellular] + Na+ [extracellular] <-> L-Isoleucine [cytosol] + Na+ [cytosol]